Organism: Candidatus Nanosynbacter lyticus TM7x, genome GCF_000803625.1 (Other_Bacteria); 4 of 16 orthologous groups of one pathway present.

- RsmA, 16S rRNA A1518 and A1519 N6-dimethyltransferase RsmA/KsgA/DIM1 (COG0030; EC 2.1.1.182): TM7x_RS02830 (WP_039327684.1, 259 aa)
  adenosine(1518)/adenosine(1519) in 16S rRNA + 4 S-adenosyl-L-methionine = N(6)-dimethyladenosine(1518)/N(6)-dimethyladenosine(1519) in 16S rRNA + 4 S-adenosyl-L-homocysteine + 4 H(+)
- RsmD, 16S rRNA G966 N2-methylase RsmD (COG0742; EC 2.1.1.171): TM7x_RS02205 (WP_039327503.1, 181 aa)
  guanosine(966) in 16S rRNA + S-adenosyl-L-methionine = N(2)-methylguanosine(966) in 16S rRNA + S-adenosyl-L-homocysteine + H(+)
- RmsH, 16S rRNA C1402 N4-methylase RsmH (COG0275; EC 2.1.1.199): TM7x_RS01165 (WP_052198793.1, 306 aa)
  cytidine(1402) in 16S rRNA + S-adenosyl-L-methionine = N(4)-methylcytidine(1402) in 16S rRNA + S-adenosyl-L-homocysteine + H(+)
- RsuA, 16S rRNA U516 or 23S rRNA U2605 pseudouridylate synthase RsuA (COG1187; EC 5.4.99.19): TM7x_RS01290 (WP_039327152.1, 234 aa)
  uridine(516) in 16S rRNA = pseudouridine(516) in 16S rRNA
Not found in this genome: RsmB (COG0144), RsmC (COG2813), RsmE (COG1385), RsmG (COG0357), RsmI (COG0313), RimM (COG0806), IMP4 (COG2136), Nop10 (COG2260), YbeY (COG0319), Tsr3 (COG2042), GAR1 (COG3277), RlmE (COG0293)

Pathway or system: 16S rRNA modification.
